Organism: Thermomonospora umbrina. Proteins placed by automatic annotation (unreviewed entries).

Sub-pathway: 4-amino-2-methyl-5-diphosphomethylpyrimidine from 5-amino-1-(5-phospho-D-ribosyl)imidazole
Step 2 of 3: hydroxymethylpyrimidine kinase (EC 2.7.1.49); phosphooxymethylpyrimidine kinase (EC 2.7.4.7). Genes: DFJ69_4574 (A0A3D9SSW8)
  4-amino-5-hydroxymethyl-2-methylpyrimidine + ATP = 4-amino-2-methyl-5-(phosphooxymethyl)pyrimidine + ADP + H(+) [RHEA:23096]
  4-amino-2-methyl-5-(phosphooxymethyl)pyrimidine + ATP = 4-amino-2-methyl-5-(diphosphooxymethyl)pyrimidine + ADP [RHEA:19893]

Sub-pathway: thiamine phosphate from 4-amino-2-methyl-5-diphosphomethylpyrimidine and 4-methyl-5-(2-phosphoethyl)-thiazole
Step 1 of 1: thiamine phosphate synthase (EC 2.5.1.3). Genes: thiE (DFJ69_5075, A0A3D9SUC4)
  2-[(2R,5Z)-2-carboxy-4-methylthiazol-5(2H)-ylidene]ethyl phosphate + 4-amino-2-methyl-5-(diphosphooxymethyl)pyrimidine + 2 H(+) = thiamine phosphate + CO2 + diphosphate [RHEA:47844]
  4-methyl-5-(2-phosphooxyethyl)-thiazole + 4-amino-2-methyl-5-(diphosphooxymethyl)pyrimidine + H(+) = thiamine phosphate + diphosphate [RHEA:22328]
  2-(2-carboxy-4-methylthiazol-5-yl)ethyl phosphate + 4-amino-2-methyl-5-(diphosphooxymethyl)pyrimidine + 2 H(+) = thiamine phosphate + CO2 + diphosphate [RHEA:47848]

Sub-pathway: thiamine diphosphate from thiamine phosphate
Step 1 of 1: thiamine-phosphate kinase (EC 2.7.4.16). Genes: thiL (DFJ69_4572, A0A3D9STY7)
  thiamine phosphate + ATP = thiamine diphosphate + ADP [RHEA:15913]

Not placed at a step:
Member: glycine oxidase (EC 1.4.3.19). Genes: DFJ69_5072 (A0A3D9SUB3)
  glycine + O2 + H2O = glyoxylate + H2O2 + NH4(+) [RHEA:11532]
Member: tRNA uracil 4-sulfurtransferase (EC 2.8.1.4). Genes: thiI (DFJ69_5062, A0A3D9SUA4)
  [ThiI sulfur-carrier protein]-S-sulfanyl-L-cysteine + a uridine in tRNA + 2 reduced [2Fe-2S]-[ferredoxin] + ATP + H(+) = [ThiI sulfur-carrier protein]-L-cysteine + a 4-thiouridine in tRNA + 2 oxidized [2Fe-2S]-[ferredoxin] + AMP + diphosphate [RHEA:24176]
  [ThiS sulfur-carrier protein]-C-terminal Gly-Gly-AMP + S-sulfanyl-L-cysteinyl-[cysteine desulfurase] + AH2 = [ThiS sulfur-carrier protein]-C-terminal-Gly-aminoethanethioate + L-cysteinyl-[cysteine desulfurase] + A + AMP + 2 H(+) [RHEA:43340]
Member: phosphomethylpyrimidine synthase (EC 4.1.99.17). Genes: thiC (DFJ69_5722, A0A3D9T1J5)
  5-amino-1-(5-phospho-beta-D-ribosyl)imidazole + S-adenosyl-L-methionine = 4-amino-2-methyl-5-(phosphooxymethyl)pyrimidine + CO + 5'-deoxyadenosine + formate + L-methionine + 3 H(+) [RHEA:24840]
Member: thiazole synthase (EC 2.8.1.10). Genes: thiG (DFJ69_5070, A0A3D9SVE4)
  [ThiS sulfur-carrier protein]-C-terminal-Gly-aminoethanethioate + 2-iminoacetate + 1-deoxy-D-xylulose 5-phosphate = [ThiS sulfur-carrier protein]-C-terminal Gly-Gly + 2-[(2R,5Z)-2-carboxy-4-methylthiazol-5(2H)-ylidene]ethyl phosphate + 2 H2O + H(+) [RHEA:26297]

Pathway: thiamine diphosphate biosynthesis (cofactor biosynthesis) in Thermomonospora umbrina.
